# Sobic.006G206000 targets

Organism: Sorghum bicolor
Source: PlantRegMap
Method: promoter motif matches that lie in conserved elements or pass the FunTFBS conservation filter

Targets with a functional binding site (FunTFBS) (24):
Sobic.003G313700, Sobic.006G073700, Sobic.002G060900, Sobic.003G251200, Sobic.005G012200, Sobic.001G485901, Sobic.001G101600, Sobic.002G130800, Sobic.009G035900, Sobic.006G136100, Sobic.005G226100, Sobic.003G342900, Sobic.007G072133, Sobic.009G013600, Sobic.002G225700, Sobic.001G258200, Sobic.009G179200, Sobic.004G174100, Sobic.003G215200, Sobic.009G177800, Sobic.007G062000, Sobic.001G034100, Sobic.002G287400, Sobic.004G025700

Targets with a motif in a conserved element (69):
Sobic.007G131300, Sobic.009G065800, Sobic.007G039600, Sobic.009G247700, Sobic.006G100332, Sobic.006G232100, Sobic.004G066401, Sobic.004G228850, Sobic.009G162800, Sobic.001G313800, Sobic.006G111000, Sobic.001G003000, Sobic.003G352800, Sobic.002G115400, Sobic.001G182700, Sobic.010G241900, Sobic.001G416000, Sobic.004G342200, Sobic.009G190500, Sobic.006G148500, Sobic.008G102150, Sobic.004G299401, Sobic.006G259501, Sobic.003G319300, Sobic.001G119400,
Sobic.003G024600, Sobic.001G421100, Sobic.003G168800, Sobic.001G100200, Sobic.004G313900, Sobic.003G168900, Sobic.004G101800, Sobic.001G358700, Sobic.007G071000, Sobic.003G320800, Sobic.009G203500, Sobic.001G420700, Sobic.003G060100, Sobic.007G157700, Sobic.002G307900, Sobic.001G414200, Sobic.009G205400, Sobic.001G055400, Sobic.001G353000, Sobic.009G222900, Sobic.002G003400, Sobic.001G142900, Sobic.006G106800, Sobic.001G110400, Sobic.008G055900,
Sobic.008G102100, Sobic.004G337600, Sobic.009G138900, Sobic.009G241700, Sobic.K044200, Sobic.001G382900, Sobic.008G102300, Sobic.002G088700, Sobic.001G085000, Sobic.009G150600, Sobic.003G005000, Sobic.001G084900, Sobic.006G030800, Sobic.003G075901, Sobic.002G281900, Sobic.006G230100, Sobic.001G251800, Sobic.006G193500, Sobic.003G334000
